CRAT: predicted functional interactions
Reactome functional interaction network. Organism: Homo sapiens.

CRAT has a predicted functional interaction (classifier score) with ACAA2 (0.95), ACOX1 (0.98), CPT1C (0.89), CPT2 (0.89), EHHADH (0.92), HINT2 (0.89).